One subsystem of Path2Models BMID000000141850, a genome-scale metabolic model of Pseudomonas syringae pv. phaseolicola (strain 1448A / Race 6): 14 reactions and 11 genes.
The model assigns no subsystems; reactions are grouped by the KEGG pathway of their KEGG reaction, so a group may be only a fragment of its pathway. Arrows are two-way because the pipeline did not curate directions.

1. UDP-N-acetylmuramoyl-L-alanyl-D-glutamyl-meso-2,6-diaminoheptanedioate:D-alanyl-D-alanine ligase(ADP-forming), EC 6.3.2.10, 6.3.2.15
   H(+) + UDP-N-acetylmuramoyl-L-alanyl-D-glutamyl-6-carboxy-L-lysyl-D-alanyl-D-alanine + ADP + phosphate ⇌ UDP-N-acetylmuramoyl-L-alanyl-D-gamma-glutamyl-meso-2,6-diaminoheptanedioate(4-) + ATP + D-alanyl-D-alanine  (intracellular)
   Genes: PSPPH_4112
   KEGG R04617

2. D-alanine:D-alanine ligase (ADP-forming), EC 6.3.2.4
   H(+) + D-alanyl-D-alanine + ADP + phosphate ⇌ 2 D-alanine zwitterion + ATP  (intracellular)
   Genes: PSPPH_3913 or PSPPH_4106
   KEGG R01150

3. UDP-N-acetylmuramoyl-L-alanyl-D-glutamyl-L-lysine:alanyl-D-alanine ligase (ADP-forming), EC 6.3.2.10
   H(+) + ADP + UDP-N-acetyl-alpha-D-muramoyl-L-alanyl-gamma-D-glutamyl-L-lysyl-D-alanyl-D-alanine + phosphate ⇌ ATP + D-alanyl-D-alanine + UDP-N-acetylmuramoyl-L-alanyl-D-gamma-glutamyl-L-lysine(3-)  (intracellular)
   Genes: PSPPH_4112
   KEGG R04573

4. UDP-N-acetylmuramoyl-L-alanyl-D-glutamate:(L)-meso-2,6-diaminoheptanedioate gamma-ligase (ADP-forming), EC 6.3.2.13
   H(+) + UDP-N-acetylmuramoyl-L-alanyl-D-gamma-glutamyl-meso-2,6-diaminoheptanedioate(4-) + ADP + phosphate ⇌ ATP + meso-2,6-diaminopimelic acid dizwitterion + UDP-N-acetylmuramoyl-L-alanyl-D-glutamate(4-)  (intracellular)
   Genes: PSPPH_4113
   KEGG R02788

5. UDP-N-acetylmuramoyl-L-alanine:D-glutamate ligase(ADP-forming), EC 6.3.2.9
   H(+) + ADP + phosphate + UDP-N-acetylmuramoyl-L-alanyl-D-glutamate(4-) ⇌ UDP-N-acetylmuramoyl-L-alaninate(3-) + ATP + D-glutamate  (intracellular)
   Genes: PSPPH_4110
   KEGG R02783

6. UDP-N-acetylmuramate:L-alanine ligase (ADP-forming), EC 6.3.2.8
   H(+) + UDP-N-acetylmuramoyl-L-alaninate(3-) + ADP + phosphate ⇌ ATP + L-alanine zwitterion + UDP-N-acetyl-alpha-D-muramate  (intracellular)
   Genes: PSPPH_4107
   KEGG R03193

7. UDP-N-acetylmuramate:NADP+ oxidoreductase, EC 1.1.1.158
   H(+) + NADH(2-) + UDP-N-acetyl-3-O-(1-carboxylatovinyl)-alpha-D-glucosamine ⇌ UDP-N-acetyl-alpha-D-muramate + NAD(+)  (intracellular)
   Genes: PSPPH_1631
   KEGG R03191

8. UDP-N-acetylmuramate:NADP+ oxidoreductase, EC 1.1.1.158
   H(+) + UDP-N-acetyl-3-O-(1-carboxylatovinyl)-alpha-D-glucosamine + NADPH ⇌ NADP(+) + UDP-N-acetyl-alpha-D-muramate  (intracellular)
   Genes: PSPPH_1631
   KEGG R03192

9. undecaprenyl-diphosphate phosphohydrolase, EC 3.6.1.27
   H2O + Undecaprenyl diphosphate ⇌ H(+) + ditrans,octacis-undecaprenyl phosphate + phosphate  (intracellular)
   Genes: PSPPH_2232
   KEGG R05627

10. UDPMurAc(oyl-L-Ala-D-gamma-Glu-L-Lys-D-Ala-D-Ala):undecaprenyl-phosphate phospho-N-acetylmuramoyl-pentapeptide-transferase, EC 2.7.8.13
   undecaprenyldiphosphonato-N-acetylmuramoyl-L-alanyl-D-gamma-glutamyl-L-lysyl-D-alanyl-D-alanine + UMP(2-) ⇌ UDP-N-acetyl-alpha-D-muramoyl-L-alanyl-gamma-D-glutamyl-L-lysyl-D-alanyl-D-alanine + ditrans,octacis-undecaprenyl phosphate  (intracellular)
   Genes: PSPPH_4111
   KEGG R05629

11. UDP-N-acetylmuramoyl-L-alanyl-gamma-D-glutamyl-meso-2,6-diaminopimeloyl-D-alanyl-D-alanine:undecaprenyl-phosphate phospho-N-acetylmuramoyl-pentapeptide-transferase, EC 2.7.8.13
   UDP-N-acetylmuramoyl-L-alanyl-D-glutamyl-6-carboxy-L-lysyl-D-alanyl-D-alanine + ditrans,octacis-undecaprenyl phosphate ⇌ N-acetylmuramoyl-L-alanyl-D-glutamyl-meso-2,6-diaminopimelyl-D-alanyl-D-alanine-diphosphoundecaprenol + UMP(2-)  (intracellular)
   Genes: PSPPH_4111
   KEGG R05630

12. UDP-N-acetyl-D-glucosamine:undecaprenyl-diphospho-N-acetylmuramoyl-L-alanyl-gamma-D-glutamyl-meso-2,6-diaminopimeloyl-D-alanyl-D-alanine 4-beta-N-acetylglucosaminlytransferase, EC 2.4.1.227
   H(+) + N-acetylmuramoyl-L-alanyl-D-glutamyl-meso-2,6-diaminopimelyl-D-alanyl-D-alanine-diphosphoundecaprenyl-N-acetylglucosamine + UDP ⇌ N-acetylmuramoyl-L-alanyl-D-glutamyl-meso-2,6-diaminopimelyl-D-alanyl-D-alanine-diphosphoundecaprenol + UDP-N-acetyl-alpha-D-glucosamine(2-)  (intracellular)
   Genes: PSPPH_4108
   KEGG R05032, R06174

13. Phosphoenolpyruvate:UDP-N-acetyl-D-glucosamine 1-carboxyvinyl-transferase, EC 2.5.1.7
   UDP-N-acetyl-alpha-D-glucosamine(2-) + phosphoenolpyruvate ⇌ UDP-N-acetyl-3-O-(1-carboxylatovinyl)-alpha-D-glucosamine + phosphate  (intracellular)
   Genes: PSPPH_4139
   KEGG R00660

14. UDP-N-acetyl-D-glucosamine:N-acetyl-alpha-D-muramyl(oyl-L-Ala-gamma-D-Glu-L-Lys-D-Ala-D-Ala)-diphosphoundecaprenol 4-beta-N-acetylglucosaminlytransferase, EC 2.4.1.227
   H(+) + undecaprenyldiphosphonato-N-acetyl-(N-acetylglucosaminyl)muramoyl-L-alanyl-gamma-D-glutamyl-L-lysyl-D-alanyl-D-alanine + UDP ⇌ undecaprenyldiphosphonato-N-acetylmuramoyl-L-alanyl-D-gamma-glutamyl-L-lysyl-D-alanyl-D-alanine + UDP-N-acetyl-alpha-D-glucosamine(2-)  (intracellular)
   Genes: PSPPH_4108
   KEGG R05662, R06173

Genes: PSPPH_4112, PSPPH_4113, PSPPH_4107, PSPPH_4110, PSPPH_3913, PSPPH_4106, PSPPH_4139, PSPPH_1631, PSPPH_2232, PSPPH_4108, PSPPH_4111

Subsystem: Peptidoglycan biosynthesis